# Lipopolysaccharide biosynthesis - Acinetobacter cumulans
KEGG pathway acum00540
Organism: Acinetobacter cumulans (Prokaryotes > Bacteria > other Gammaproteobacteria > Acinetobacter)
Derived from the reference map by orthology, which does not show that the pathway is active here.
Class: Metabolism > Glycan biosynthesis and metabolism

## KDO2-lipid A biosynthesis, Raetz pathway, LpxL-LpxM type (module M00060, partly present)
1. UDP-N-acetyl-alpha-D-glucosamine => UDP-3-O-(3-hydroxytetradecanoyl)-N-acetylglucosamine. (3R)-3-Hydroxytetradecanoyl-[acyl-carrier protein] + UDP-N-acetyl-alpha-D-glucosamine <=> Acyl-carrier protein + UDP-3-O-(3-hydroxytetradecanoyl)-N-acetylglucosamine (R04567, EC 2.3.1.129). Catalysed by UDP-N-acetylglucosamine acyltransferase: lpxA (C9E88_010605).
2. UDP-3-O-(3-hydroxytetradecanoyl)-N-acetylglucosamine => UDP-3-O-(3-hydroxytetradecanoyl)-D-glucosamine. UDP-3-O-(3-hydroxytetradecanoyl)-N-acetylglucosamine + H2O <=> UDP-3-O-(3-hydroxytetradecanoyl)-D-glucosamine + Acetate (R04587, EC 3.5.1.108). Catalysed by UDP-3-O-[3-hydroxymyristoyl] N-acetylglucosamine deacetylase: C9E88_004910.
3. UDP-3-O-(3-hydroxytetradecanoyl)-D-glucosamine => UDP-2,3-bis(3-hydroxytetradecanoyl)glucosamine. UDP-3-O-(3-hydroxytetradecanoyl)-D-glucosamine + (3R)-3-Hydroxytetradecanoyl-[acyl-carrier protein] <=> UDP-2,3-bis(3-hydroxytetradecanoyl)glucosamine + Acyl-carrier protein (R04550, EC 2.3.1.191). Catalysed by UDP-3-O-[3-hydroxymyristoyl] glucosamine N-acyltransferase: lpxD (C9E88_010595).
4. UDP-2,3-bis(3-hydroxytetradecanoyl)glucosamine => Lipid X. UDP-2,3-bis(3-hydroxytetradecanoyl)glucosamine + H2O <=> UMP + Lipid X (R04549, EC 3.6.1.54). Catalysed by UDP-2,3-diacylglucosamine hydrolase: C9E88_010775.
5. UDP-2,3-bis(3-hydroxytetradecanoyl)glucosamine + Lipid X => Lipid A disaccharide. UDP-2,3-bis(3-hydroxytetradecanoyl)glucosamine + Lipid X <=> UDP + Lipid A disaccharide (R04606, EC 2.4.1.182). Catalysed by lipid-A-disaccharide synthase: lpxB (C9E88_011190).
6. Lipid A disaccharide => 2,3,2'3'-Tetrakis(3-hydroxytetradecanoyl)-D-glucosaminyl-1,6-beta-D-glucosamine 1,4'-bisphosphate. ATP + Lipid A disaccharide <=> ADP + 2,3,2'3'-Tetrakis(3-hydroxytetradecanoyl)-D-glucosaminyl-1,6-beta-D-glucosamine 1,4'-bisphosphate (R04657, EC 2.7.1.130). Catalysed by tetraacyldisaccharide 4'-kinase: C9E88_013720.
7. 2,3,2'3'-Tetrakis(3-hydroxytetradecanoyl)-D-glucosaminyl-1,6-beta-D-glucosamine 1,4'-bisphosphate => 3-Deoxy-D-manno-octulosonyl-lipid IV(A). 2,3,2'3'-Tetrakis(3-hydroxytetradecanoyl)-D-glucosaminyl-1,6-beta-D-glucosamine 1,4'-bisphosphate + CMP-3-deoxy-D-manno-octulosonate <=> 3-Deoxy-D-manno-octulosonyl-lipid IV(A) + CMP (R04658, EC 2.4.99.12). Catalysed by 3-deoxy-D-manno-octulosonic-acid transferase: C9E88_004995.
8. 3-Deoxy-D-manno-octulosonyl-lipid IV(A) => KDO2-lipid IVA. 3-Deoxy-D-manno-octulosonyl-lipid IV(A) + CMP-3-deoxy-D-manno-octulosonate <=> KDO2-lipid IVA + CMP (R05074, EC 2.4.99.13). Catalysed by 3-deoxy-D-manno-octulosonic-acid transferase: C9E88_004995.
9. KDO2-lipid IVA => Lauroyl-KDO2-lipid IV(A). Dodecanoyl-[acyl-carrier protein] + KDO2-lipid IVA <=> Lauroyl-KDO2-lipid IV(A) + Acyl-carrier protein (R05146, EC 2.3.1.241). Catalysed by Kdo2-lipid IVA lauroyltransferase/acyltransferase: C9E88_006255.
10. Lauroyl-KDO2-lipid IV(A) => KDO2-lipid A. Reaction R05075. No gene is listed for this step.

## Further reactions
* Octadecanoyl-[acyl-carrier protein] + H. pylori KDO2-lipid IVA <=> Stearoyl-KDO2-lipid IVA + Acyl-carrier protein (R12193, EC 2.3.1.-). Catalysed by Kdo2-lipid IVA lauroyltransferase/acyltransferase: C9E88_006255.
* 3-Deoxy-D-manno-octulosonyl-lipid IV(A) + CMP-3-deoxy-D-manno-octulosonate <=> Di[3-deoxy-D-manno-octulosonyl]-lipid IV(A) + CMP (R06285, EC 2.4.99.13). Catalysed by 3-deoxy-D-manno-octulosonic-acid transferase: C9E88_004995.

## Other genes on the map
* C9E88_001140: lipid
* C9E88_015210: lipid
* C9E88_016040: phosphoethanolamine--lipid
* C9E88_16945: phosphoethanolamine--lipid
